Glutathione metabolism - Pseudomonas berkeleyensis MSPm1
KEGG pathway pber00480
Organism: Pseudomonas berkeleyensis MSPm1
Genes are placed on KEGG's reference pathway by orthology. The organism may not use every step.
Only part of this genome's gene assignments is listed here.
Class: Metabolism > Metabolism of other amino acids

## Reactions
  NADPH + Glutathione disulfide => NADP+ + Glutathione. 2 Glutathione + NADP+ <=> Glutathione disulfide + NADPH + H+ (R00115, EC 1.8.1.7). Catalysed by glutathione reductase (NADPH): gorA (HS968_13390).
  Cys-Gly => Glycine + L-Cysteine. Cys-Gly + H2O <=> L-Cysteine + Glycine (R00899, EC 3.4.11.2). Catalysed by aminopeptidase N: pepN (HS968_16405).
  R-S-Cysteinylglycine => S-Substituted L-cysteine + Glycine. R-S-Cysteinylglycine + H2O <=> S-Substituted L-cysteine + Glycine (R04951, EC 3.4.11.2). Catalysed by aminopeptidase N: pepN.
